Organism: Trabulsiella guamensis ATCC 49490
Category: Metabolite Pathway / Metabolic
Propagated by homology from SMP0000926

Summary:
The biosynthesis of phosphoribosyl pyrophosphate begins as a product of the pentose phosphate and D-ribose 5-phosphate interaction. When catalyzed with a phosphopentomutase, the product is a ribose 1-phosphate. Ribose 1-phosphate can interact spontaneously with ATP resulting in a release of hydrogen ion, ADP and a ribose 1,5-biphosphate. Ribose 1,5-biphosphate is then phosphorylated through a ribose 1,5-bisphosphokinase resulting in the release of ADP and phosphoribosyl pyrophosphate. Phosphoribosyl pyrophosphate will then participate in the purine nucleotides de novo biosynthesis pathway. Alternatively pentose phosphate and D-ribose 5-phosphate's interaction can be phosphorylated through an ATP driven ribose-phosphate diphosphokinase resulting in a release of a hydrogen ion, an AMP and a phosphoribosyl pyrophosphate which will again participate in the purine nucleotides de novo biosynthesis pathway.

Reactions among these elements:
1. D-Ribose 5-phosphate => Ribose 1-phosphate; enzyme:  phosphopentomutase

Proteins:
Hypoxanthine phosphoribosyltransferase; Phosphopentomutase; Ribose 1,5-bisphosphate phosphokinase PhnN

Genes in the diagram:
hpt, GTGU_03078, phnN

Compounds and other labels in the diagram:
Adenosine diphosphate; Adenosine monophosphate; Adenosine triphosphate; D-Ribose 5-phosphate; Hydrogen Ion; Magnesium; Phosphate; phosphopentomutase; Phosphoribosyl pyrophosphate; Ribose 1,5-bisphosphate; Ribose 1-phosphate

Pathway: PRPP Biosynthesis (SMP0439376, PW455193)